Protein biosynthesis > ribosome biogenesis > large ribosomal subunit (LSU) > LSU processome > 60S ribosomal subunit cytoplasmic maturation > maturation factor (REIL)
Selaginella moellendorffii, MapMan bin assignment (PLAZA 5.0)

Identifier: 17.1.2.2.3.2
Parent bin: Protein biosynthesis > ribosome biogenesis > large ribosomal subunit (LSU) > LSU processome > 60S ribosomal subunit cytoplasmic maturation

Genes assigned to this bin (1):
- SMO143G0266
